Polypeptide chain elongation in Tichowtungia aerotolerans

Class: Protein biosynthesis. Proteins placed by automatic annotation (unreviewed entries).

Other members. Genes: yeiP (GT409_00230, A0A6P1M8M7), efp (GT409_09370, A0A6P1MC47)
